AGORA2 Anaerostipes caccae ERR2221232: Glycerophospholipid metabolism (part 2 of 2)
Organism: Anaerostipes caccae ERR2221232
156 reactions and 28 genes.

reaction | equation | compartment | EC | gene rule | PMID
anteisoheptadecanoyl-phosphatidate cytidylyltransferase | CTP + H+ + 1,2-dianteisoheptadecanoyl-sn-glycerol 3-phosphate (14-methyl-hexadecanoyl, anteiso-C17) => CDP-1,2-dianteisoheptadecanoylglycerol (14-methyl-hexadecanoyl, anteiso-C17) + Diphosphate | cytosol | 2.7.7.41 | ERR2221232.contigs.RAST.CDS.2297 | -
anteisoheptadecanoyl-CDPdiacylglycerolsn-glycerol-3-phosphate 3-phosphatidyltransferase | CDP-1,2-dianteisoheptadecanoylglycerol (14-methyl-hexadecanoyl, anteiso-C17) + Glycerol 3-phosphate => CMP + H+ + Phosphatidylglycerophosphate (14-methyl-hexadecanoyl, anteiso-C17) | cytosol | 2.7.8.5 | ERR2221232.contigs.RAST.CDS.3350 or ERR2221232.contigs.RAST.CDS.2327 | -
anteisoheptadecanoyl-Phosphatidylglycerophosphate phosphohydrolase | H2O + Phosphatidylglycerophosphate (14-methyl-hexadecanoyl, anteiso-C17) => Phosphatidylglycerol (14-methyl-hexadecanoyl, anteiso-C17) + phosphate | cytosol | 3.1.3.27 | - | -
anteisoheptadecanoyl-CDPdiacylglycerol-serine O-phosphatidyltransferase | CDP-1,2-dianteisoheptadecanoylglycerol (14-methyl-hexadecanoyl, anteiso-C17) + L-serine => CMP + H+ + Phosphatidylserine (14-methyl-hexadecanoyl, anteiso-C17) | cytosol | 2.7.8.8 | ERR2221232.contigs.RAST.CDS.516 | -
anteisoheptadecanoyl-phosphatidylserine decarboxylase | H+ + Phosphatidylserine (14-methyl-hexadecanoyl, anteiso-C17) => CO2 + Phosphatidylethanolamine (14-methyl-hexadecanoyl, anteiso-C17) | cytosol | 4.1.1.65 | ERR2221232.contigs.RAST.CDS.517 | -
isotetradecanoyl-glycerol-3-phosphate O-acyltransferase | Glycerol 3-phosphate + H+ + fa1coa,Iso-C14:0 CoA Isotetradecanoyl-CoA => 1-isotetradecanoyl-sn-glycerol 3-phosphate (12-methyl-tridecanoyl, iso-C14) + CoA | cytosol | 2.3.1.15 | ERR2221232.contigs.RAST.CDS.816 and ERR2221232.contigs.RAST.CDS.2001 | -
isotetradecanoyl-1-acylglycerol-3-phosphate O-acyltransferase | 1-isotetradecanoyl-sn-glycerol 3-phosphate (12-methyl-tridecanoyl, iso-C14) + fa1coa,Iso-C14:0 CoA Isotetradecanoyl-CoA => CoA + H+ + 1,2-diisotetradecanoyl-sn-glycerol 3-phosphate (12-methyl-tridecanoyl, iso-C14) | cytosol | 2.3.1.51 | ERR2221232.contigs.RAST.CDS.1216 or ERR2221232.contigs.RAST.CDS.2796 | -
isotetradecanoyl-phosphatidate cytidylyltransferase | CTP + H+ + 1,2-diisotetradecanoyl-sn-glycerol 3-phosphate (12-methyl-tridecanoyl, iso-C14) => CDP-1,2-diisotetradecanoylglycerol (12-methyl-tridecanoyl, iso-C14) + Diphosphate | cytosol | 2.7.7.41 | ERR2221232.contigs.RAST.CDS.2297 | -
isotetradecanoyl-CDPdiacylglycerolsn-glycerol-3-phosphate 3-phosphatidyltransferase | CDP-1,2-diisotetradecanoylglycerol (12-methyl-tridecanoyl, iso-C14) + Glycerol 3-phosphate => CMP + H+ + Phosphatidylglycerophosphate (12-methyltridecanoyl, iso-C14) | cytosol | 2.7.8.5 | ERR2221232.contigs.RAST.CDS.2327 or ERR2221232.contigs.RAST.CDS.3350 | -
isotetradecanoyl-CDPdiacylglycerol-serine O-phosphatidyltransferase | CDP-1,2-diisotetradecanoylglycerol (12-methyl-tridecanoyl, iso-C14) + L-serine => CMP + H+ + Phosphatidylserine (12-methyl-tridecanoyl, iso-C14) | cytosol | 2.7.8.8 | ERR2221232.contigs.RAST.CDS.516 | -
isotetradecanoyl-phosphatidylserine decarboxylase | H+ + Phosphatidylserine (12-methyl-tridecanoyl, iso-C14) => CO2 + Phosphatidylethanolamine (12-methyl-tridecanoyl, iso-C14) | cytosol | 4.1.1.65 | ERR2221232.contigs.RAST.CDS.517 | -
isopentadecanoyl-glycerol-3-phosphate O-acyltransferase | Glycerol 3-phosphate + H+ + fa3coa,Iso-C15:0 CoA Isopentadecanoyl-CoA => 1-isopentadecanoyl-sn-glycerol 3-phosphate (13-methyl-tetradecanoyl, iso-C15) + CoA | cytosol | 2.3.1.15 | ERR2221232.contigs.RAST.CDS.816 and ERR2221232.contigs.RAST.CDS.2001 | -
isopentadecanoyl-1-acylglycerol-3-phosphate O-acyltransferase | 1-isopentadecanoyl-sn-glycerol 3-phosphate (13-methyl-tetradecanoyl, iso-C15) + fa3coa,Iso-C15:0 CoA Isopentadecanoyl-CoA => CoA + H+ + 1,2-diisopentadecanoyl-sn-glycerol 3-phosphate (13-methyl-tetradecanoyl, iso-C15) | cytosol | 2.3.1.51 | ERR2221232.contigs.RAST.CDS.1216 or ERR2221232.contigs.RAST.CDS.2796 | -
isopentadecanoyl-phosphatidate cytidylyltransferase | CTP + H+ + 1,2-diisopentadecanoyl-sn-glycerol 3-phosphate (13-methyl-tetradecanoyl, iso-C15) => CDP-1,2-diisopentadecanoylglycerol (13-methyl-tetradecanoyl, iso-C15) + Diphosphate | cytosol | 2.7.7.41 | ERR2221232.contigs.RAST.CDS.2297 | -
isopentadecanoyl-CDPdiacylglycerolsn-glycerol-3-phosphate 3-phosphatidyltransferase | CDP-1,2-diisopentadecanoylglycerol (13-methyl-tetradecanoyl, iso-C15) + Glycerol 3-phosphate => CMP + H+ + Phosphatidylglycerophosphate (13-methyltetradecanoyl, iso-C15) | cytosol | 2.7.8.5 | ERR2221232.contigs.RAST.CDS.2327 or ERR2221232.contigs.RAST.CDS.3350 | -
isopentadecanoyl-CDPdiacylglycerol-serine O-phosphatidyltransferase | CDP-1,2-diisopentadecanoylglycerol (13-methyl-tetradecanoyl, iso-C15) + L-serine => CMP + H+ + Phosphatidylserine (13-methyl-tetradecanoyl, iso-C15) | cytosol | 2.7.8.8 | ERR2221232.contigs.RAST.CDS.516 | -
isopentadecanoyl-phosphatidylserine decarboxylase | H+ + Phosphatidylserine (13-methyl-tetradecanoyl, iso-C15) => CO2 + Phosphatidylethanolamine (13-methyl-tetradecanoyl, iso-C15) | cytosol | 4.1.1.65 | ERR2221232.contigs.RAST.CDS.517 | -
isohexadecanoyl-glycerol-3-phosphate O-acyltransferase | Glycerol 3-phosphate + H+ + fa6coa,Iso-C16:0 CoA Isohexadecanoyl-CoA => 1-isohexadecanoyl-sn-glycerol 3-phosphate (14-methyl-pentadecanoyl, iso-C16) + CoA | cytosol | 2.3.1.15 | ERR2221232.contigs.RAST.CDS.2001 and ERR2221232.contigs.RAST.CDS.816 | -
isohexadecanoyl-1-acylglycerol-3-phosphate O-acyltransferase | 1-isohexadecanoyl-sn-glycerol 3-phosphate (14-methyl-pentadecanoyl, iso-C16) + fa6coa,Iso-C16:0 CoA Isohexadecanoyl-CoA => CoA + H+ + 1,2-diisohexadecanoyl-sn-glycerol 3-phosphate (14-methyl-pentadecanoyl, iso-C16) | cytosol | 2.3.1.51 | ERR2221232.contigs.RAST.CDS.1216 or ERR2221232.contigs.RAST.CDS.2796 | -
isohexadecanoyl-phosphatidate cytidylyltransferase | CTP + H+ + 1,2-diisohexadecanoyl-sn-glycerol 3-phosphate (14-methyl-pentadecanoyl, iso-C16) => CDP-1,2-diisohexadecanoylglycerol (14-methyl-pentadecanoyl, iso-C16) + Diphosphate | cytosol | 2.7.7.41 | ERR2221232.contigs.RAST.CDS.2297 | -
isohexadecanoyl-CDPdiacylglycerolsn-glycerol-3-phosphate 3-phosphatidyltransferase | CDP-1,2-diisohexadecanoylglycerol (14-methyl-pentadecanoyl, iso-C16) + Glycerol 3-phosphate => CMP + H+ + Phosphatidylglycerophosphate (14-methylpentadecanoyl, iso-C16) | cytosol | 2.7.8.5 | ERR2221232.contigs.RAST.CDS.3350 or ERR2221232.contigs.RAST.CDS.2327 | -
isohexadecanoyl-CDPdiacylglycerol-serine O-phosphatidyltransferase | CDP-1,2-diisohexadecanoylglycerol (14-methyl-pentadecanoyl, iso-C16) + L-serine => CMP + H+ + Phosphatidylserine (14-methyl-pentadecanoyl, iso-C16) | cytosol | 2.7.8.8 | ERR2221232.contigs.RAST.CDS.516 | -
isohexadecanoyl-phosphatidylserine decarboxylase | H+ + Phosphatidylserine (14-methyl-pentadecanoyl, iso-C16) => CO2 + Phosphatidylethanolamine (14-methyl-pentadecanoyl, iso-C16) | cytosol | 4.1.1.65 | ERR2221232.contigs.RAST.CDS.517 | -
isoheptadecanoyl-glycerol-3-phosphate O-acyltransferase | Glycerol 3-phosphate + fa11coa, Iso-C17:0 CoA Isoheptadecanoyl-CoA => 1-isoheptadecanoyl-sn-glycerol 3-phosphate (15-methyl-hexadecanoyl, iso-C17) + CoA | cytosol | 2.3.1.15 | ERR2221232.contigs.RAST.CDS.2001 and ERR2221232.contigs.RAST.CDS.816 | -
isoheptadecanoyl-1-acylglycerol-3-phosphate O-acyltransferase | 1-isoheptadecanoyl-sn-glycerol 3-phosphate (15-methyl-hexadecanoyl, iso-C17) + fa11coa, Iso-C17:0 CoA Isoheptadecanoyl-CoA => CoA + 1,2-diisoheptadecanoyl-sn-glycerol 3-phosphate (15-methyl-hexadecanoyl, iso-C17) | cytosol | 2.3.1.51 | ERR2221232.contigs.RAST.CDS.2796 or ERR2221232.contigs.RAST.CDS.1216 | -
isoheptadecanoyl-phosphatidate cytidylyltransferase | CTP + H+ + 1,2-diisoheptadecanoyl-sn-glycerol 3-phosphate (15-methyl-hexadecanoyl, iso-C17) => CDP-1,2-diisoheptadecanoylglycerol (15-methyl-hexadecanoyl, iso-C17) + Diphosphate | cytosol | 2.7.7.41 | ERR2221232.contigs.RAST.CDS.2297 | -
isoheptadecanoyl-CDPdiacylglycerolsn-glycerol-3-phosphate 3-phosphatidyltransferase | CDP-1,2-diisoheptadecanoylglycerol (15-methyl-hexadecanoyl, iso-C17) + Glycerol 3-phosphate => CMP + H+ + Phosphatidylglycerophosphate (15-methyl-hexadecanoyl, iso-C17) | cytosol | 2.7.8.5 | ERR2221232.contigs.RAST.CDS.3350 or ERR2221232.contigs.RAST.CDS.2327 | -
isoheptadecanoyl-Phosphatidylglycerophosphate phosphohydrolase | H2O + Phosphatidylglycerophosphate (15-methyl-hexadecanoyl, iso-C17) => Phosphatidylglycerol (15-methyl-hexadecanoyl, iso-C17) + phosphate | cytosol | 3.1.3.27 | - | -
isoheptadecanoyl-CDPdiacylglycerol-serine O-phosphatidyltransferase | CDP-1,2-diisoheptadecanoylglycerol (15-methyl-hexadecanoyl, iso-C17) + L-serine => CMP + H+ + Phosphatidylserine (15-methyl-hexadecanoyl, iso-C17) | cytosol | 2.7.8.8 | ERR2221232.contigs.RAST.CDS.516 | -
isoheptadecanoyl-phosphatidylserine decarboxylase | H+ + Phosphatidylserine (15-methyl-hexadecanoyl, iso-C17) => CO2 + Phosphatidylethanolamine (15-methyl-hexadecanoyl, iso-C17) | cytosol | 4.1.1.65 | ERR2221232.contigs.RAST.CDS.517 | -
glycerol-3-phosphate cytidylyltransferase | CTP + Glycerol 3-phosphate + H+ => CDPglycerol + Diphosphate | cytosol | 2.7.7.39 | ERR2221232.contigs.RAST.CDS.963 | -
glycerol-3-phosphate dehydrogenase (NADP) | Glycerol 3-phosphate + NADP+ => Dihydroxyacetone phosphate + H+ + NADPH | cytosol | 1.1.1.94 | ERR2221232.contigs.RAST.CDS.477 or ERR2221232.contigs.RAST.CDS.456 or ERR2221232.contigs.RAST.CDS.2000 | -
Phosphatidylserine syntase (n-C18:0) | CDP-1,2-dioctadecanoylglycerol + L-serine => CMP + H+ + phosphatidylserine (dioctadecanoyl, n-C18:0) | cytosol | 2.7.8.8 | ERR2221232.contigs.RAST.CDS.516 | -
Phosphatidylserine decarboxylase (n-C18:0) | H+ + phosphatidylserine (dioctadecanoyl, n-C18:0) => CO2 + phosphatidylethanolamine (dioctadecanoyl, n-C18:0) | cytosol | 4.1.1.65 | ERR2221232.contigs.RAST.CDS.517 | -
Glycerophosphodiester Phosphodiesterase (Glycerophosphocholine) | sn-Glycero-3-phosphocholine + H2O => Choline + Glycerol 3-phosphate + H+ | cytosol | 3.1.4.2, 3.1.4.46 | ERR2221232.contigs.RAST.CDS.993 or ERR2221232.contigs.RAST.CDS.1664 | -
Lysophospholipase L1 (2-acylglycerophosphoethanolamine, n-C12:0) | 1-Acyl-sn-glycero-3-phosphoethanolamine (n-C12:0) + H2O => laurate + sn-Glycero-3-phosphoethanolamine + H+ | cytosol | 3.1.1.5 | ERR2221232.contigs.RAST.CDS.3058 or ERR2221232.contigs.RAST.CDS.349 | -
Glycerophosphodiester phosphodiesterase (Glycerophosphoethanolamine) | sn-Glycero-3-phosphoethanolamine + H2O => Ethanolamine + Glycerol 3-phosphate + H+ | cytosol | 3.1.4.46 | ERR2221232.contigs.RAST.CDS.1664 or ERR2221232.contigs.RAST.CDS.993 | -
Lysophospholipase L1 (2-acylglycerophosphoethanolamine, n-C14:0) | 1-Acyl-sn-glycero-3-phosphoethanolamine (n-C14:0) + H2O => sn-Glycero-3-phosphoethanolamine + H+ + tetradecanoate (n-C14:0) | cytosol | 3.1.1.5 | ERR2221232.contigs.RAST.CDS.349 or ERR2221232.contigs.RAST.CDS.3058 | -
Lysophospholipase L1 (2-acylglycerophosphoethanolamine, n-C14:1) | 1-Acyl-sn-glycero-3-phosphoethanolamine (n-C14:1) + H2O => sn-Glycero-3-phosphoethanolamine + H+ + tetradecenoate (n-C14:1) | cytosol | 3.1.1.5 | ERR2221232.contigs.RAST.CDS.349 or ERR2221232.contigs.RAST.CDS.3058 | -
Lysophospholipase L1 (2-acylglycerophosphoethanolamine, n-C16:0) | 1-Acyl-sn-glycero-3-phosphoethanolamine (n-C16:0) + H2O => sn-Glycero-3-phosphoethanolamine + H+ + Hexadecanoate (n-C16:0) | cytosol | 3.1.1.5 | ERR2221232.contigs.RAST.CDS.3058 or ERR2221232.contigs.RAST.CDS.349 | -
Lysophospholipase L1 (2-acylglycerophosphoethanolamine, n-C16:1) | 1-Acyl-sn-glycero-3-phosphoethanolamine (n-C16:1) + H2O => sn-Glycero-3-phosphoethanolamine + H+ + Hexadecenoate (n-C16:1) | cytosol | 3.1.1.5 | ERR2221232.contigs.RAST.CDS.3058 or ERR2221232.contigs.RAST.CDS.349 | -
Lysophospholipase L1 (2-acylglycerophosphoethanolamine, n-C18:0) | 1-Acyl-sn-glycero-3-phosphoethanolamine (n-C18:0) + H2O => sn-Glycero-3-phosphoethanolamine + H+ + octadecanoate (n-C18:0) | cytosol | 3.1.1.5 | ERR2221232.contigs.RAST.CDS.349 or ERR2221232.contigs.RAST.CDS.3058 | -
Lysophospholipase L1 (2-acylglycerophosphoethanolamine, n-C18:1) | 1-Acyl-sn-glycero-3-phosphoethanolamine (n-C18:1) + H2O => sn-Glycero-3-phosphoethanolamine + H+ + octadecenoate (n-C18:1) | cytosol | 3.1.1.5 | ERR2221232.contigs.RAST.CDS.349 or ERR2221232.contigs.RAST.CDS.3058 | -
Lysophospholipase L1 (2-acylglycerophosphoglycerol, n-C12:0) | 1-Acyl-sn-glycero-3-phosphoglycerol (n-C12:0) + H2O => laurate + Glycerophosphoglycerol + H+ | cytosol | 3.1.1.5 | ERR2221232.contigs.RAST.CDS.3058 or ERR2221232.contigs.RAST.CDS.349 | -
Glycerophosphodiester phosphodiesterase (Glycerophosphoglycerol) | Glycerophosphoglycerol + H2O => Glycerol 3-phosphate + Glycerol + H+ | cytosol | 3.1.4.46 | ERR2221232.contigs.RAST.CDS.1664 or ERR2221232.contigs.RAST.CDS.993 | -
Lysophospholipase L1 (2-acylglycerophosphoglycerol, n-C14:0) | 1-Acyl-sn-glycero-3-phosphoglycerol (n-C14:0) + H2O => Glycerophosphoglycerol + H+ + tetradecanoate (n-C14:0) | cytosol | 3.1.1.5 | ERR2221232.contigs.RAST.CDS.349 or ERR2221232.contigs.RAST.CDS.3058 | -
Lysophospholipase L1 (2-acylglycerophosphoglycerol, n-C14:1) | 1-Acyl-sn-glycero-3-phosphoglycerol (n-C14:1) + H2O => Glycerophosphoglycerol + H+ + tetradecenoate (n-C14:1) | cytosol | 3.1.1.5 | ERR2221232.contigs.RAST.CDS.349 or ERR2221232.contigs.RAST.CDS.3058 | -
Lysophospholipase L1 (2-acylglycerophosphoglycerol, n-C16:0) | 1-Acyl-sn-glycero-3-phosphoglycerol (n-C16:0) + H2O => Glycerophosphoglycerol + H+ + Hexadecanoate (n-C16:0) | cytosol | 3.1.1.5 | ERR2221232.contigs.RAST.CDS.3058 or ERR2221232.contigs.RAST.CDS.349 | -
Lysophospholipase L1 (2-acylglycerophosphoglycerol, n-C16:1) | 1-Acyl-sn-glycero-3-phosphoglycerol (n-C16:1) + H2O => Glycerophosphoglycerol + H+ + Hexadecenoate (n-C16:1) | cytosol | 3.1.1.5 | ERR2221232.contigs.RAST.CDS.3058 or ERR2221232.contigs.RAST.CDS.349 | -
Lysophospholipase L1 (2-acylglycerophosphoglycerol, n-C18:0) | 1-Acyl-sn-glycero-3-phosphoglycerol (n-C18:0) + H2O => Glycerophosphoglycerol + H+ + octadecanoate (n-C18:0) | cytosol | 3.1.1.5 | ERR2221232.contigs.RAST.CDS.349 or ERR2221232.contigs.RAST.CDS.3058 | -
Lysophospholipase L1 (2-acylglycerophosphoglycerol, n-C18:1) | 1-Acyl-sn-glycero-3-phosphoglycerol (n-C18:1) + H2O => Glycerophosphoglycerol + H+ + octadecenoate (n-C18:1) | cytosol | 3.1.1.5 | ERR2221232.contigs.RAST.CDS.3058 or ERR2221232.contigs.RAST.CDS.349 | -
Lysophospholipase L2 (2-acylglycerophosphotidate, n-C12:0) | 2-dodecanoyl-sn-glycerol 3-phosphate + H2O => laurate + Glycerol 3-phosphate + 2 H+ | cytosol | 3.1.1.5 | ERR2221232.contigs.RAST.CDS.349 or ERR2221232.contigs.RAST.CDS.3058 | -
Lysophospholipase L2 (2-acylglycerophosphotidate, n-C14:0) | 2-tetradecanoyl-sn-glycerol 3-phosphate + H2O => Glycerol 3-phosphate + 2 H+ + tetradecanoate (n-C14:0) | cytosol | 3.1.1.5 | ERR2221232.contigs.RAST.CDS.3058 or ERR2221232.contigs.RAST.CDS.349 | -
Lysophospholipase L2 (2-acylglycerophosphotidate, n-C14:1) | 2-tetradec-7-enoyl-sn-glycerol 3-phosphate + H2O => Glycerol 3-phosphate + 2 H+ + tetradecenoate (n-C14:1) | cytosol | 3.1.1.5 | ERR2221232.contigs.RAST.CDS.349 or ERR2221232.contigs.RAST.CDS.3058 | -
Lysophospholipase L2 (2-acylglycerophosphotidate, n-C16:0) | 2-hexadecanoyl-sn-glycerol 3-phosphate + H2O => Glycerol 3-phosphate + 2 H+ + Hexadecanoate (n-C16:0) | cytosol | 3.1.1.5 | ERR2221232.contigs.RAST.CDS.3058 or ERR2221232.contigs.RAST.CDS.349 | -
Lysophospholipase L2 (2-acylglycerophosphotidate, n-C16:1) | 2-hexadec-9-enoyl-sn-glycerol 3-phosphate + H2O => Glycerol 3-phosphate + 2 H+ + Hexadecenoate (n-C16:1) | cytosol | 3.1.1.5 | ERR2221232.contigs.RAST.CDS.349 or ERR2221232.contigs.RAST.CDS.3058 | -
Lysophospholipase L2 (2-acylglycerophosphotidate, n-C18:0) | 2-octadecanoyl-sn-glycerol 3-phosphate + H2O => Glycerol 3-phosphate + 2 H+ + octadecanoate (n-C18:0) | cytosol | 3.1.1.5 | ERR2221232.contigs.RAST.CDS.3058 or ERR2221232.contigs.RAST.CDS.349 | -
Lysophospholipase L2 (2-acylglycerophosphotidate, n-C18:1) | 2-octadec-11-enoyl-sn-glycerol 3-phosphate + H2O => Glycerol 3-phosphate + 2 H+ + octadecenoate (n-C18:1) | cytosol | 3.1.1.5 | ERR2221232.contigs.RAST.CDS.349 or ERR2221232.contigs.RAST.CDS.3058 | -
Lysophospholipase L2 (2-acylglycerophosphoethanolamine, n-C12:0) | 2-Acyl-sn-glycero-3-phosphoethanolamine (n-C12:0) + H2O => laurate + sn-Glycero-3-phosphoethanolamine + H+ | cytosol | 3.1.1.5 | ERR2221232.contigs.RAST.CDS.349 or ERR2221232.contigs.RAST.CDS.3058 | -
Lysophospholipase L2 (2-acylglycerophosphoethanolamine, n-C14:0) | 2-Acyl-sn-glycero-3-phosphoethanolamine (n-C14:0) + H2O => sn-Glycero-3-phosphoethanolamine + H+ + tetradecanoate (n-C14:0) | cytosol | 3.1.1.5 | ERR2221232.contigs.RAST.CDS.349 or ERR2221232.contigs.RAST.CDS.3058 | -
Lysophospholipase L2 (2-acylglycerophosphoethanolamine, n-C14:1) | 2-Acyl-sn-glycero-3-phosphoethanolamine (n-C14:1) + H2O => sn-Glycero-3-phosphoethanolamine + H+ + tetradecenoate (n-C14:1) | cytosol | 3.1.1.5 | ERR2221232.contigs.RAST.CDS.3058 or ERR2221232.contigs.RAST.CDS.349 | -
Lysophospholipase L2 (2-acylglycerophosphoethanolamine, n-C16:0) | 2-Acyl-sn-glycero-3-phosphoethanolamine (n-C16:0) + H2O => sn-Glycero-3-phosphoethanolamine + H+ + Hexadecanoate (n-C16:0) | cytosol | 3.1.1.5 | ERR2221232.contigs.RAST.CDS.349 or ERR2221232.contigs.RAST.CDS.3058 | -
Lysophospholipase L2 (2-acylglycerophosphoethanolamine, n-C16:1) | 2-Acyl-sn-glycero-3-phosphoethanolamine (n-C16:1) + H2O => sn-Glycero-3-phosphoethanolamine + H+ + Hexadecenoate (n-C16:1) | cytosol | 3.1.1.5 | ERR2221232.contigs.RAST.CDS.349 or ERR2221232.contigs.RAST.CDS.3058 | -
Lysophospholipase L2 (2-acylglycerophosphoethanolamine, n-C18:0) | 2-Acyl-sn-glycero-3-phosphoethanolamine (n-C18:0) + H2O => sn-Glycero-3-phosphoethanolamine + H+ + octadecanoate (n-C18:0) | cytosol | 3.1.1.5 | ERR2221232.contigs.RAST.CDS.349 or ERR2221232.contigs.RAST.CDS.3058 | -
Lysophospholipase L2 (2-acylglycerophosphoethanolamine, n-C18:1) | 2-Acyl-sn-glycero-3-phosphoethanolamine (n-C18:1) + H2O => sn-Glycero-3-phosphoethanolamine + H+ + octadecenoate (n-C18:1) | cytosol | 3.1.1.5 | ERR2221232.contigs.RAST.CDS.3058 or ERR2221232.contigs.RAST.CDS.349 | -
Lysophospholipase L2 (2-acylglycerophosphoglycerol, n-C12:0) | 2-Acyl-sn-glycero-3-phosphoglycerol (n-C12:0) + H2O => laurate + Glycerophosphoglycerol + H+ | cytosol | 3.1.1.5 | ERR2221232.contigs.RAST.CDS.349 or ERR2221232.contigs.RAST.CDS.3058 | -
Lysophospholipase L2 (2-acylglycerophosphoglycerol, n-C14:0) | 2-Acyl-sn-glycero-3-phosphoglycerol (n-C14:0) + H2O => Glycerophosphoglycerol + H+ + tetradecanoate (n-C14:0) | cytosol | 3.1.1.5 | ERR2221232.contigs.RAST.CDS.349 or ERR2221232.contigs.RAST.CDS.3058 | -
Lysophospholipase L2 (2-acylglycerophosphoglycerol, n-C14:1) | 2-Acyl-sn-glycero-3-phosphoglycerol (n-C14:1) + H2O => Glycerophosphoglycerol + H+ + tetradecenoate (n-C14:1) | cytosol | 3.1.1.5 | ERR2221232.contigs.RAST.CDS.3058 or ERR2221232.contigs.RAST.CDS.349 | -
Lysophospholipase L2 (2-acylglycerophosphoglycerol, n-C16:0) | 2-Acyl-sn-glycero-3-phosphoglycerol (n-C16:0) + H2O => Glycerophosphoglycerol + H+ + Hexadecanoate (n-C16:0) | cytosol | 3.1.1.5 | ERR2221232.contigs.RAST.CDS.349 or ERR2221232.contigs.RAST.CDS.3058 | -
Lysophospholipase L2 (2-acylglycerophosphoglycerol, n-C16:1) | 2-Acyl-sn-glycero-3-phosphoglycerol (n-C16:1) + H2O => Glycerophosphoglycerol + H+ + Hexadecenoate (n-C16:1) | cytosol | 3.1.1.5 | ERR2221232.contigs.RAST.CDS.3058 or ERR2221232.contigs.RAST.CDS.349 | -
Lysophospholipase L2 (2-acylglycerophosphoglycerol, n-C18:0) | 2-Acyl-sn-glycero-3-phosphoglycerol (n-C18:0) + H2O => Glycerophosphoglycerol + H+ + octadecanoate (n-C18:0) | cytosol | 3.1.1.5 | ERR2221232.contigs.RAST.CDS.349 or ERR2221232.contigs.RAST.CDS.3058 | -
Lysophospholipase L2 (2-acylglycerophosphoglycerol, n-C18:1) | 2-Acyl-sn-glycero-3-phosphoglycerol (n-C18:1) + H2O => Glycerophosphoglycerol + H+ + octadecenoate (n-C18:1) | cytosol | 3.1.1.5 | ERR2221232.contigs.RAST.CDS.3058 or ERR2221232.contigs.RAST.CDS.349 | -